Organism: Campylobacter jejuni. Proteins placed by automatic annotation (unreviewed entries).

Sub-pathway: (S)-tetrahydrodipicolinate from L-aspartate
Step 2 of 4: aspartate-semialdehyde dehydrogenase (EC 1.2.1.11). Genes: asd (Q99PX5)
  L-aspartate 4-semialdehyde + phosphate + NADP(+) = 4-phospho-L-aspartate + NADPH + H(+) [RHEA:24284]

Pathway: L-lysine biosynthesis via DAP pathway (amino-acid biosynthesis) in Campylobacter jejuni.
